One subsystem of Gut microbiome atlas model msp_1077, a genome-scale metabolic model of unclassified Lachnospiraceae (metagenomic species pangenome msp_1077): 4 reactions.
The model file names no subsystems; reactions are grouped by the subsystem or pathway that their identifiers have in BiGG, VMH, KEGG or MetaCyc, so a group may be only a fragment of its pathway.

1. dTDP-4-amino-4,6-dideoxy-D-glucose:2-oxoglutarate aminotransferase, EC 2.6.1.33
   2-Oxoglutarate + dTDP-4-amino-4,6-dideoxy-D-glucose → L-Glutamate + dTDP-4-oxo-6-deoxy-D-glucose  (cytosol)

2. rxn03807, EC 4.2.1.-, 4.2.1.159
   dTDP-4-oxo-6-deoxy-D-glucose → H2O + dTDP-3,4-dioxo-2,6-dideoxy-D-glucose  (cytosol)

3. dTDP-4-oxo-2,6-dideoxy-D-glucose:NADP+ 3-oxidoreductase, EC 1.1.1.-
   NADPH + H+ + dTDP-3,4-dioxo-2,6-dideoxy-D-glucose ⇌ NADP + dTDP-4-oxo-2,6-dideoxy-D-glucose  (cytosol)

4. rxn04290, EC 4.2.1.-
   dTDP-4-oxo-6-deoxy-D-glucose → H2O + H+ + dTDP 1-ester with (6R)-5,6-dihydro-4-hydroxy-6-methyl-5-oxo-2H-pyran  (cytosol)

Subsystem: Polyketide sugar unit biosynthesis